# GPA1
Organism: Oryza sativa Japonica Group
Protein name: Guanine nucleotide-binding protein alpha-1 subunit

Ligands in cell-cell communication lists:
Os01g0860500: listed by PlantPhoneDB; from orthologs
Os11g0539200: listed by PlantPhoneDB; from orthologs
Q84ZH2: listed by PlantPhoneDB; from orthologs